Prostaglandin biosynthesis in Elaeophora elaphi

Class: Lipid metabolism. Proteins placed by automatic annotation (unreviewed entries).

Member: prostaglandin-E synthase (EC 5.3.99.3). Genes: A0A0R3S5M7
  prostaglandin H2 = prostaglandin E2 [RHEA:12893]
  prostaglandin H2 = (12S)-hydroxy-(5Z,8E,10E)-heptadecatrienoate + malonaldehyde [RHEA:48644]
